Pathway: Naphthalene degradation - Gimesia aquarii
KEGG pathway gaw00626
Organism: Gimesia aquarii (Prokaryotes > Bacteria > Planctomycetota > Gimesia)
Genes are placed on KEGG's reference pathway by orthology. The organism may not use every step.
Only part of this genome's gene assignments is listed here.
Class: Metabolism > Xenobiotics biodegradation and metabolism

[Reactions]
1-Hydroxymethylnaphthalene => 1-Naphthaldehyde. 1-Hydroxymethylnaphthalene + NAD+ <=> 1-Naphthaldehyde + NADH + H+ (R06917, EC 1.1.1.1). Catalysed by alcohol dehydrogenase, propanol-preferring: adhT (V144x_21890).
(2-Naphthyl)methanol => 2-Naphthaldehyde. (2-Naphthyl)methanol + NAD+ <=> 2-Naphthaldehyde + NADH + H+ (R06927, EC 1.1.1.1). Catalysed by alcohol dehydrogenase, propanol-preferring: adhT.
